A KEGG organism pathway
Organism: Streptomyces marincola (Prokaryotes > Bacteria > Actinomycetota > Streptomyces)
The steps and any description are KEGG's general ones. This genome's genes are matched to them by orthology.

Genes:
CAG99_01850: DNA polymerase III subunit epsilon [K02342; EC 2.7.7.7]
CAG99_23180: DNA polymerase III subunit epsilon [K02342; EC 2.7.7.7]
CAG99_23675: DNA polymerase III subunit epsilon [K02342; EC 2.7.7.7]
CAG99_22775: DNA polymerase III subunit alpha [K02337; EC 2.7.7.7]
CAG99_14475: hypothetical protein [K02343; EC 2.7.7.7]
CAG99_14845: DNA polymerase III subunit delta' [K02341; EC 2.7.7.7]
CAG99_20175: DNA polymerase III subunit delta [K02340; EC 2.7.7.7]
CAG99_13555: DNA polymerase III subunit beta [K02338; EC 2.7.7.7]
CAG99_13710: replicative DNA helicase [K02314; EC 5.6.2.3]
CAG99_20655: DNA primase [K02316; EC 2.7.7.101]
CAG99_13690: single-stranded DNA-binding protein [K03111]
CAG99_21315: bifunctional RNase H/acid phosphatase [K22316; EC 3.1.26.4, 3.1.3.73]
CAG99_04050: ribonuclease HII [K03470; EC 3.1.26.4]
CAG99_23110: DNA polymerase I [K02335; EC 2.7.7.7]

Name of this pathway: DNA replication - Streptomyces marincola
KEGG pathway smao03030
Class: Genetic Information Processing > Replication and repair

A complex network of interacting proteins and enzymes is required for DNA replication. Generally, DNA replication follows a multistep enzymatic pathway. At the DNA replication fork, a DNA helicase (DnaB or MCM complex) precedes the DNA synthetic machinery and unwinds the duplex parental DNA in cooperation with the SSB or RPA. On the leading strand, replication occurs continuously in a 5 to 3 direction, whereas on the lagging strand, DNA replication occurs discontinuously by synthesis and joining of short Okazaki fragments. In prokaryotes, the leading strand replication apparatus consists of a DNA polymerase (pol III core), a sliding clamp (beta), and a clamp loader (gamma delta complex). The DNA primase (DnaG) is needed to form RNA primers. Normally, during replication of the lagging-strand DNA template, an RNA primer is removed either by an RNase H or by the 5 to 3 exonuclease activity of DNA pol I, and the DNA ligase joins the Okazaki fragments. In eukaryotes, three DNA polymerases (alpha, delta, and epsilon) have been identified. DNA primase forms a permanent complex with DNA polymerase alpha. PCNA and RFC function as a clamp and a clamp loader. FEN 1 and RNase H1 remove the RNA from the Okazaki fragments and DNA ligase I joins the DNA.
